Organism: Croceicoccus marinus. Proteins placed by automatic annotation (unreviewed entries).

Member: preQ1 synthase (EC 1.7.1.13). Genes: queF (A9D14_08800, A0A1Z1FC00)
  7-aminomethyl-7-carbaguanine + 2 NADP(+) = 7-cyano-7-carbaguanine + 2 NADPH + 3 H(+) [RHEA:13409]
Member: tRNA-guanosine(34) preQ1 transglycosylase (EC 2.4.2.29). Genes: tgt (A9D14_06140, A0A1Z1FAM1)
  7-aminomethyl-7-carbaguanine + guanosine(34) in tRNA = 7-aminomethyl-7-carbaguanosine(34) in tRNA + guanine [RHEA:24104]
Member: S-adenosylmethionine:tRNA ribosyltransferase-isomerase (EC 2.4.99.17). Genes: queA (A9D14_06110, A0A1Z1FAT5)
  7-aminomethyl-7-carbaguanosine(34) in tRNA + S-adenosyl-L-methionine = epoxyqueuosine(34) in tRNA + adenine + L-methionine + 2 H(+) [RHEA:32155]
Member: epoxyqueuosine reductase (EC 1.17.99.6). Genes: queG (A9D14_12800, A0A1Z1FDP4)
  epoxyqueuosine(34) in tRNA + AH2 = queuosine(34) in tRNA + A + H2O [RHEA:32159]

Pathway: tRNA-queuosine biosynthesis (trna modification) in Croceicoccus marinus.
